Organism: Vibrio galatheae. Proteins placed by automatic annotation (unreviewed entries).

Sub-pathway: 7,8-dihydroneopterin triphosphate from GTP
Step 1 of 1: GTP cyclohydrolase I (EC 3.5.4.16). Genes: folE (TW81_05710, A0A0F4NLT5)
  GTP + H2O = 7,8-dihydroneopterin 3'-triphosphate + formate + H(+) [RHEA:17473]

Pathway: 7,8-dihydroneopterin triphosphate biosynthesis (cofactor biosynthesis) in Vibrio galatheae.
